Pathway: Lysine degradation - Chryseobacterium suipulveris
KEGG pathway csup00310
Organism: Chryseobacterium suipulveris (Prokaryotes > Bacteria > Bacteroidota > Chryseobacterium)
Genes are placed on KEGG's reference pathway by orthology. The organism may not use every step.
Only part of this genome's gene assignments is listed here.
Class: Metabolism > Amino acid metabolism

## Reactions
Glutaryl-CoA => Crotonoyl-CoA. Glutaryl-CoA + Electron-transferring flavoprotein <=> Crotonoyl-CoA + Reduced electron-transferring flavoprotein + CO2 (R02488, EC 1.3.8.6). Catalysed by glutaryl-CoA dehydrogenase: MTP09_07560.
Acetoacetyl-CoA => Acetyl-CoA. 2 Acetyl-CoA <=> CoA + Acetoacetyl-CoA (R00238, EC 2.3.1.9). Catalysed by acetyl-CoA C-acetyltransferase: MTP09_06580.
[Dihydrolipoyllysine-residue succinyltransferase] S-glutaryldihydrolipoyllysine => Glutaryl-CoA. Glutaryl-CoA + Enzyme N6-(dihydrolipoyl)lysine <=> CoA + [Dihydrolipoyllysine-residue succinyltransferase] S-glutaryldihydrolipoyllysine (R02571, EC 2.3.1.61). Catalysed by 2-oxoglutarate dehydrogenase E2 component (dihydrolipoamide succinyltransferase): MTP09_09020, odhB (MTP09_09320).
Enzyme N6-(dihydrolipoyl)lysine => Enzyme N6-(lipoyl)lysine. Enzyme N6-(dihydrolipoyl)lysine + NAD+ <=> Enzyme N6-(lipoyl)lysine + NADH + H+ (R07618, EC 1.8.1.4). Catalysed by dihydrolipoyl dehydrogenase: lpdA (MTP09_05080), lpdA (MTP09_08655).
4-Trimethylammoniobutanal => 4-Trimethylammoniobutanoate. 4-Trimethylammoniobutanal + NAD+ + H2O <=> 4-Trimethylammoniobutanoate + NADH + H+ (R03283, EC 1.2.1.3). Catalysed by aldehyde dehydrogenase (NAD+): MTP09_03655, MTP09_05185.
